Phosphatidylglycerol biosynthesis in Enterococcus devriesei

Class: Phospholipid metabolism. Proteins placed by automatic annotation (unreviewed entries).

Sub-pathway: phosphatidylglycerol from CDP-diacylglycerol
Step 1 of 2: CDP-diacylglycerol--glycerol-3-phosphate 1-phosphatidyltransferase (EC 2.7.8.5). Genes: RV00_GL001914 (A0A1L8SWY2)
  a CDP-1,2-diacyl-sn-glycerol + sn-glycerol 3-phosphate = a 1,2-diacyl-sn-glycero-3-phospho-(1'-sn-glycero-3'-phosphate) + CMP + H(+) [RHEA:12593]
